HSFA7/ HSFA6B-regulatory network-induced by drought and ABA.

Organism: Triticum urartu
Source: Plant Reactome R-TUR-9623703

Inferred computationally, by protein orthology, from the curated rice pathway; names of forms and residue numbers follow that pathway's proteins.

Parent pathway: Response to Drought
Sub-pathways:
- Abscisic acid (ABA) mediated signaling

Members (sub-pathways included) (11): LOC125507993, LOC125514155, LOC125517384, LOC125526541, LOC125527099, LOC125529154, LOC125532389, LOC125539684, LOC125545264, TuG1812G0200004510.01, TuG1812S0002912400.01